Pathway: Pinene, camphor and geraniol degradation - Rossellomorea aquimaris
KEGG pathway raz00907
Organism: Rossellomorea aquimaris (Prokaryotes > Bacteria > Bacilli > Rossellomorea)
Genes are placed on KEGG's reference pathway by orthology. The organism may not use every step.
Class: Metabolism > Metabolism of terpenoids and polyketides

## Reactions
- 3-Hydroxy-3-(4-methylpent-3-en-1-yl)glutaryl-CoA => 7-Methyl-3-oxo-6-octenoyl-CoA. 3-Hydroxy-3-(4-methylpent-3-en-1-yl)glutaryl-CoA <=> 7-Methyl-3-oxo-6-octenoyl-CoA + Acetate (R08090, EC 4.1.3.4). Catalysed by hydroxymethylglutaryl-CoA lyase: U9J35_14650.
- 7-Methyl-3-oxo-6-octenoyl-CoA => 5-Methylhex-4-enoyl-CoA. 7-Methyl-3-oxo-6-octenoyl-CoA + CoA <=> 5-Methylhex-4-enoyl-CoA + Acetyl-CoA (R08091, EC 2.3.1.16). Catalysed by acetyl-CoA acyltransferase: U9J35_08450, U9J35_19125.
- (2E)-5-Methylhexa-2,4-dienoyl-CoA => 3-Hydroxy-5-methylhex-4-enoyl-CoA. (2E)-5-Methylhexa-2,4-dienoyl-CoA + H2O <=> 3-Hydroxy-5-methylhex-4-enoyl-CoA (R08093, EC 4.2.1.17). Catalysed by enoyl-CoA hydratase: U9J35_02265.
- 5-Methyl-3-oxo-4-hexenoyl-CoA => 3-Methylcrotonyl-CoA. 5-Methyl-3-oxo-4-hexenoyl-CoA + CoA <=> 3-Methylcrotonyl-CoA + Acetyl-CoA (R08095, EC 2.3.1.16). Catalysed by acetyl-CoA acyltransferase: U9J35_08450, U9J35_19125.
- cis-2-Methyl-5-isopropylhexa-2,5-dienoyl-CoA => 3-Hydroxy-2,6-dimethyl-5-methylene-heptanoyl-CoA. cis-2-Methyl-5-isopropylhexa-2,5-dienoyl-CoA + H2O <=> 3-Hydroxy-2,6-dimethyl-5-methylene-heptanoyl-CoA (R06411, EC 4.2.1.17). Catalysed by enoyl-CoA hydratase: U9J35_02265.
- trans-2-Methyl-5-isopropylhexa-2,5-dienoyl-CoA => 3-Hydroxy-2,6-dimethyl-5-methylene-heptanoyl-CoA. trans-2-Methyl-5-isopropylhexa-2,5-dienoyl-CoA + H2O <=> 3-Hydroxy-2,6-dimethyl-5-methylene-heptanoyl-CoA (R06412, EC 4.2.1.17). Catalysed by enoyl-CoA hydratase: U9J35_02265.
